A KEGG organism pathway
Organism: Paraoerskovia sediminicola (Prokaryotes > Bacteria > Actinomycetota > Paraoerskovia)
Projected from a reference pathway through KEGG orthologs, so not all of it need apply to this organism.

Genes:
  GCM125_24740: hypothetical protein [K10979]
  GCM125_24690: hypothetical protein [K01971; EC 6.5.1.1]

This pathway is Non-homologous end-joining - Paraoerskovia sediminicola.
KEGG pathway psek03450
Class: Genetic Information Processing > Replication and repair

Nonhomologous end joining (NHEJ) eliminates DNA double-strand breaks (DSBs) by direct ligation. NHEJ involves binding of the KU heterodimer to double-stranded DNA ends, recruitment of DNA-PKcs (MRX complex in yeast), processing of ends, and recruitment of the DNA ligase IV (LIG4)-XRCC4 complex, which brings about ligation. A recent study shows that bacteria accomplish NHEJ using just two proteins (Ku and DNA ligase), whereas eukaryotes require many factors. NHEJ repairs DSBs at all stages of the cell cycle, bringing about the ligation of two DNA DSBs without the need for sequence homology, and so is error-prone.
